A KEGG organism pathway
Organism: Providencia xihuensis (Prokaryotes > Bacteria > Enterobacteria > Providencia)
Genes are placed on KEGG's reference pathway by orthology. The organism may not use every step.
Only part of this genome's gene assignments is listed here.

[Reaction sequence 1 (genes listed for only part of it)]
1) Phosphatidate => CDP-diacylglycerol. Reaction R01799.
2) CDP-diacylglycerol => Phosphatidylserine. CDP-diacylglycerol + L-Serine <=> CMP + Phosphatidylserine (R01800, EC 2.7.8.8). Catalysed by CDP-diacylglycerol---serine O-phosphatidyltransferase: pssA (ACE2AL_15505).
3) Phosphatidylserine => Phosphatidylethanolamine. Phosphatidylserine <=> Phosphatidylethanolamine + CO2 (R02055, EC 4.1.1.65). Catalysed by phosphatidylserine decarboxylase: asd (ACE2AL_19010).

[Further reactions]
* Phosphatidylcholine => 1-Acyl-sn-glycero-3-phosphocholine. Phosphatidylcholine + H2O <=> 1-Acyl-sn-glycero-3-phosphocholine + Fatty acid (R01315, EC 3.1.1.4). Catalysed by phospholipase A1/A2: pldA (ACE2AL_19045).
* Phosphatidylcholine => 2-Acyl-sn-glycero-3-phosphocholine. Phosphatidylcholine + H2O <=> 2-Acyl-sn-glycero-3-phosphocholine + Fatty acid (R01316, EC 3.1.1.32). Catalysed by phospholipase A1/A2: pldA.
* sn-Glycero-3-phosphocholine => sn-Glycerol 3-phosphate + Choline. sn-Glycero-3-phosphocholine + H2O <=> Choline + sn-Glycerol 3-phosphate (R01030, EC 3.1.4.46). Catalysed by glycerophosphoryl diester phosphodiesterase: ugpQ (ACE2AL_13805), glpQ (ACE2AL_17310).
* sn-Glycerol 3-phosphate <=> Glycerone phosphate. sn-Glycerol 3-phosphate + NAD+ <=> Glycerone phosphate + NADH + H+ (R00842, EC 1.1.1.94). Catalysed by glycerol-3-phosphate dehydrogenase (NAD(P)+): gpsA (ACE2AL_20015).
* sn-Glycerol 3-phosphate <=> Glycerone phosphate. sn-Glycerol 3-phosphate + NADP+ <=> Glycerone phosphate + NADPH + H+ (R00844, EC 1.1.1.94). Catalysed by glycerol-3-phosphate dehydrogenase (NAD(P)+): gpsA.
* sn-Glycerol 3-phosphate <=> Glycerone phosphate. sn-Glycerol 3-phosphate + FAD <=> Glycerone phosphate + FADH2 (R00848, EC 1.1.5.3). Catalysed by glycerol-3-phosphate dehydrogenase subunit B: glpB (ACE2AL_17295).
* sn-Glycerol 3-phosphate => 1-Acyl-sn-glycerol 3-phosphate. sn-Glycerol 3-phosphate + Acyl-CoA <=> 1-Acyl-sn-glycerol 3-phosphate + CoA (R00851, EC 2.3.1.15). Catalysed by glycerol-3-phosphate O-acyltransferase: plsB (ACE2AL_02075).
* sn-Glycerol 3-phosphate => 1-Acyl-sn-glycerol 3-phosphate. Acyl phosphate + sn-Glycerol 3-phosphate <=> 1-Acyl-sn-glycerol 3-phosphate + Orthophosphate (R12241, EC 2.3.1.275). Catalysed by acyl phosphate:glycerol-3-phosphate acyltransferase: plsY (ACE2AL_16100).
* Phosphatidylserine => 2-Acyl-sn-glycero-3-phosphoserine. Phosphatidylserine + H2O <=> 2-Acyl-sn-glycero-3-phosphoserine + Fatty acid (R04034, EC 3.1.1.32). Catalysed by phospholipase A1/A2: pldA.
* Phosphatidylethanolamine => 1-Acyl-sn-glycero-3-phosphoethanolamine. Phosphatidylethanolamine + H2O <=> 1-Acyl-sn-glycero-3-phosphoethanolamine + Fatty acid (R02053, EC 3.1.1.4). Catalysed by phospholipase A1/A2: pldA.
* sn-Glycero-3-phosphoethanolamine => Ethanolamine + sn-Glycerol 3-phosphate. sn-Glycero-3-phosphoethanolamine + H2O <=> Ethanolamine + sn-Glycerol 3-phosphate (R01470, EC 3.1.4.46). Catalysed by glycerophosphoryl diester phosphodiesterase: ugpQ, glpQ.
* Phosphatidylethanolamine => 2-Acyl-sn-glycero-3-phosphoethanolamine. Phosphatidylethanolamine + H2O <=> 2-Acyl-sn-glycero-3-phosphoethanolamine + Fatty acid (R02054, EC 3.1.1.32). Catalysed by phospholipase A1/A2: pldA.
* 2-Acyl-sn-glycero-3-phosphoethanolamine => Phosphatidylethanolamine. Acyl-[acyl-carrier protein] + 2-Acyl-sn-glycero-3-phosphoethanolamine <=> Acyl-carrier protein + Phosphatidylethanolamine (R04864, EC 2.3.1.40). Catalysed by acyl-[acyl-carrier-protein]-phospholipid O-acyltransferase / long-chain-fatty-acid--[acyl-carrier-protein] ligase: aas (ACE2AL_04460).
* CDP-diacylglycerol => Phosphatidylglycerophosphate. CDP-diacylglycerol + sn-Glycerol 3-phosphate <=> CMP + Phosphatidylglycerophosphate (R01801, EC 2.7.8.5). Catalysed by CDP-diacylglycerol---glycerol-3-phosphate 3-phosphatidyltransferase: pgsA (ACE2AL_12905).
* Phosphatidylglycerophosphate => Phosphatidylglycerol. Phosphatidylglycerophosphate + H2O <=> Phosphatidylglycerol + Orthophosphate (R02029, EC 3.1.3.27). Catalysed by phosphatidylglycerophosphatase A: pgpA (ACE2AL_03440).
* Phosphatidylglycerol => Cardiolipin. 2 Phosphatidylglycerol <=> Cardiolipin + Glycerol (R07390, EC 2.7.8.-). Catalysed by cardiolipin synthase A/B: cls (ACE2AL_09980).

[Other genes on the map]
* pldB (ACE2AL_19035): lysophospholipase [K01048; EC 3.1.1.5]

The pathway described above: Glycerophospholipid metabolism - Providencia xihuensis
KEGG pathway pxh00564
Class: Metabolism > Lipid metabolism

[Modules complete in this genome]
* Phosphatidylethanolamine (PE) biosynthesis, PA => PS => PE (M00093)
